Acetyl-CoA biosynthesis in Metapseudomonas lalkuanensis

Class: Metabolic intermediate biosynthesis. Proteins placed by automatic annotation (unreviewed entries).

Sub-pathway: acetyl-CoA from acetate
Step 1 of 2: acetate kinase (EC 2.7.2.1). Genes: ackA (FXN65_22975, A0A5J6QQL6)
  acetate + ATP = acetyl phosphate + ADP [RHEA:11352]
Step 2 of 2: phosphate acetyltransferase (EC 2.3.1.8). Genes: FXN65_22980 (A0A5J6QT39)
  acetyl-CoA + phosphate = acetyl phosphate + CoA [RHEA:19521]
